A KEGG organism pathway
Organism: Trabulsiella odontotermitis (Prokaryotes > Bacteria > Enterobacteria > Trabulsiella)
The steps and any description are KEGG's general ones. This genome's genes are matched to them by orthology.

Interactions and regulation (reference wiring, genes placed by orthology):
* Key: -> activation, -| inhibition, => induced expression, =| repressed expression, --- binding, -+- dissociation, ..> indirect effect, -/- lost interaction, ... state change.
* iscS -> sseA
* iscS -> tusA
* tusA -> tusD
* tusD -> tusC; tusE
* tusE -> mnmA (binding/association)
* moaD --- moeB
* moaD -> moaE
* QMG90_10130 [ynjE] is linked to iscS (relation type not given)
* iscS -> moeB
* tusB -> tusC
* iscS -> thiI
* thiI --- QMG90_20735 [thiF]
* thiS -> QMG90_20735 [thiF]

Genes:
* mnmA (QMG90_09875): tRNA 2-thiouridine(34) synthase MnmA [K00566; EC 2.8.1.13]
* sseA (QMG90_06605): 3-mercaptopyruvate sulfurtransferase [K01011; EC 2.8.1.1, 2.8.1.2]
* QMG90_20735: HesA/MoeB/ThiF family protein [K03148; EC 2.7.7.73]
* thiI (QMG90_16490): tRNA uracil 4-sulfurtransferase ThiI [K03151; EC 2.8.1.4]
* thiS (QMG90_20740): sulfur carrier protein [K03154]
* moaE (QMG90_14485): molybdopterin synthase catalytic subunit MoaE [K03635; EC 2.8.1.12]
* moaD (QMG90_14490): sulfur-carrier protein [K03636]
* moaC (QMG90_14495): cyclic pyranopterin monophosphate synthase MoaC [K03637; EC 4.6.1.17]
* moaB (QMG90_14500): molybdenum cofactor biosynthesis protein B [K03638; EC 2.7.7.75]
* moaA (QMG90_14505): GTP 3',8-cyclase MoaA [K03639; EC 4.1.99.22]
* mog (QMG90_18170): molybdopterin adenylyltransferase [K03831; EC 2.7.7.75]
* tusA (QMG90_01000): tRNA 2-thiouridine synthesizing protein A [K04085; EC 2.8.1.-]
* iscS (QMG90_06560): cysteine desulfurase [K04487; EC 2.8.1.7]
* tusD (QMG90_01575): tRNA 2-thiouridine synthesizing protein D [K07235; EC 2.8.1.-]
* tusC (QMG90_01580): tRNA 2-thiouridine synthesizing protein C [K07236]
* tusB (QMG90_01585): tRNA 2-thiouridine synthesizing protein B [K07237]
* tusE (QMG90_09005): tRNA 2-thiouridine synthesizing protein E [K11179; EC 2.8.1.-]
* QMG90_10130: sulfurtransferase [K21028; EC 2.8.1.11]
* moeB (QMG90_14270): molybdopterin-synthase adenylyltransferase MoeB [K21029; EC 2.7.7.80]

The pathway described above: Sulfur relay system - Trabulsiella odontotermitis
KEGG pathway toe04122
Class: Genetic Information Processing > Folding, sorting and degradation
